A KEGG organism pathway
Organism: Cololabis saira (Pacific saury) (Eukaryotes > Animals > Fishes > other Teleostei)
Derived from the reference map by orthology, which does not show that the pathway is active here.

[Interactions and regulation (reference wiring, genes placed by orthology)]
- pan2 binds pan3.
- 133425155 [PABPC] binds tob1b group (tob1b, tob1a, btg1, btg3, 133421405 [TOB], si:dkey-79d12.5, 133459309 [TOB], 133459314 [TOB]).
- 133425155 [PABPC] activates pan3 by binding.
- 133425155 [PABPC] activates cnot7/cnot8.

[Genes]
- pfkpa (133423589): ATP-dependent 6-phosphofructokinase, platelet type isoform X1 [K00850; EC 2.7.1.11]
- pfkla (133446007): ATP-dependent 6-phosphofructokinase, liver type isoform X1 [K00850; EC 2.7.1.11]
- pfkmb (133448745): phosphofructokinase, muscle b [K00850; EC 2.7.1.11]
- 133452554: ATP-dependent 6-phosphofructokinase, platelet type-like isoform X1 [K00850; EC 2.7.1.11]
- 133457231: ATP-dependent 6-phosphofructokinase, muscle type-like [K00850; EC 2.7.1.11]
- 133463226: polyribonucleotide nucleotidyltransferase [K00962; EC 2.7.7.8]
- parn (133442164): poly(A)-specific ribonuclease [K01148; EC 3.1.13.4]
- eno3 (133420798): beta-enolase [K01689; EC 4.2.1.11]
- 133434986: gamma-enolase-like [K01689; EC 4.2.1.11]
- eno1b (133448571): enolase 1b, (alpha) [K01689; EC 4.2.1.11]
- eno1a (133457275): enolase 1a, (alpha) isoform X1 [K01689; EC 4.2.1.11]
- eno2 (133460724): gamma-enolase [K01689; EC 4.2.1.11]
- 133426871: non-canonical poly(A) RNA polymerase PAPD5/7 [K03514; EC 2.7.7.19]
- tent4a (133460482): non-canonical poly(A) RNA polymerase PAPD5/7 [K03514; EC 2.7.7.19]
- tent4b (133463921): non-canonical poly(A) RNA polymerase PAPD5/7 [K03514; EC 2.7.7.19]
- exosc9 (133453588): exosome complex component RRP45 [K03678]
- exosc2 (133455189): exosome complex component RRP4 [K03679]
- hspa9 (133447297): stress-70 protein, mitochondrial [K04043]
- hspd1 (133445779): 60 kDa heat shock protein, mitochondrial [K04077; EC 5.6.1.7]
- exosc1 (133443354): exosome complex component CSL4 [K07573]
- cnot4a (133443792): CCR4-NOT transcription complex subunit 4 [K10643; EC 2.3.2.27]
- exosc4 (133451969): exosome complex component RRP41 [K11600]
- pan2 (133456750): PAB-dependent poly(A)-specific ribonuclease subunit 2 [K12571; EC 3.1.13.4]
- pan3 (133423359): PAB-dependent poly(A)-specific ribonuclease subunit 3 [K12572]
- cnot3a (133433294): CCR4-NOT transcription complex subunit 3 [K12580]
- 133460920: CCR4-NOT transcription complex subunit 3 [K12580]
- cnot7 (133447196): CCR4-NOT transcription complex subunit 7/8 [K12581]
- cnot8 (133460076): CCR4-NOT transcription complex subunit 7/8 [K12581]
- dcps (133447680): m7GpppX diphosphatase [K12584; EC 3.6.1.59]
- dis3 (133463241): exosome complex exonuclease DIS3/RRP44 [K12585; EC 3.1.13.-]
- 133459557: exosome complex component RRP43-like [K12586]
- exosc6 (133444508): exosome complex component MTR3 [K12587]
- exosc7 (133461005): exosome complex component RRP42 [K12589]
- exosc5 (133442459): exosome complex component RRP46 [K12590]
- exosc10 (133457302): exosome complex exonuclease RRP6 [K12591; EC 3.1.13.-]
- c1d (133463298): exosome complex protein LRP1 [K12592]
- mphosph6 (133444470): M-phase phosphoprotein 6, animal type [K12593]
- zcchc7 (133421625): protein AIR1/2 [K12597]
- 133447603: protein AIR1/2 [K12597]
- mtrex (133454933): ATP-dependent RNA helicase DOB1 [K12598; EC 5.6.2.6]
- skic2 (133461328): antiviral helicase SKI2 [K12599; EC 5.6.2.6]
- skic3 (133450382): superkiller protein 3 [K12600]
- skic8 (133444569): WD repeat-containing protein 61 [K12602]
- cnot6a (133446934): CCR4-NOT transcription complex subunit 6 [K12603; EC 3.1.13.4]
- cnot6l (133451530): CCR4-NOT transcription complex subunit 6 [K12603; EC 3.1.13.4]
- cnot1 (133444496): CCR4-NOT transcription complex subunit 1 [K12604]
- 133424444: CCR4-NOT transcription complex subunit 2 [K12605]
- cnot2 (133444014): CCR4-NOT transcription complex subunit 2 [K12605]
- 133425266: CCR4-NOT transcription complex subunit 9-like isoform X1 [K12606]
- dcp1a (133457376): mRNA-decapping enzyme 1A [K12610; EC 3.-.-.-]
- dcp1b (133424499): mRNA-decapping enzyme 1B [K12611; EC 3.-.-.-]
- dcp2 (133462044): mRNA-decapping enzyme subunit 2 [K12613; EC 3.6.1.62]
- ddx61 (133436384): probable ATP-dependent RNA helicase ddx6 [K12614; EC 5.6.2.7]
- 133460592: probable ATP-dependent RNA helicase ddx6 [K12614; EC 5.6.2.7]
- 133460593: probable ATP-dependent RNA helicase ddx6 [K12614; EC 5.6.2.7]
- edc3 (133443750): enhancer of mRNA-decapping protein 3 [K12615]
- edc4 (133443853): enhancer of mRNA-decapping protein 4 [K12616]
- patl1 (133446149): DNA topoisomerase 2-associated protein PAT1 [K12617]
- xrn1 (133453015): 5'-3' exoribonuclease 1 [K12618; EC 3.1.13.-]
- xrn2 (133464577): 5'-3' exoribonuclease 2 [K12619; EC 3.1.13.-]
- lsm1 (133451000): U6 snRNA-associated Sm-like protein LSm1 [K12620]
- lsm2 (133457702): U6 snRNA-associated Sm-like protein LSm2 [K12621]
- lsm3 (133449238): U6 snRNA-associated Sm-like protein LSm3 [K12622]
- lsm4 (133458558): U6 snRNA-associated Sm-like protein LSm4 [K12623]
- lsm5 (133422920): U6 snRNA-associated Sm-like protein LSm5 [K12624]
- lsm6 (133451566): U6 snRNA-associated Sm-like protein LSm6 [K12625]
- lsm7 (133457807): U6 snRNA-associated Sm-like protein LSm7 [K12626]
- lsm8 (133423899): U6 snRNA-associated Sm-like protein LSm8 [K12627]
- 133425155: polyadenylate-binding protein 1A isoform X1 [K13126]
- dhx36 (133441825): ATP-dependent RNA helicase DHX36 [K14442; EC 5.6.2.6]
- tob1b (133419230): protein Tob/BTG [K14443]
- 133421405: protein Tob/BTG [K14443]
- tob1a (133421459): protein Tob/BTG [K14443]
- btg1 (133424598): protein Tob/BTG [K14443]
- si:dkey-79d12.5 (133428876): protein Tob/BTG [K14443]
- 133459309: protein Tob/BTG [K14443]
- 133459314: protein Tob/BTG [K14443]
- btg3 (133459850): protein Tob/BTG [K14443]
- zgc:103759 (133457499): U8 snoRNA-decapping enzyme [K16855; EC 3.6.1.62, 3.6.1.64]
- dis3l (133424843): DIS3-like exonuclease 1 [K18681; EC 3.1.13.-]

Name of this pathway: RNA degradation - Cololabis saira (Pacific saury)
KEGG pathway csai03018
Class: Genetic Information Processing > Folding, sorting and degradation

The correct processing, quality control and turnover of cellular RNA molecules are critical to many aspects in the expression of genetic information. In eukaryotes, two major pathways of mRNA decay exist and both pathways are initiated by poly(A) shortening of the mRNA. In the 5' to 3' pathway, this is followed by decapping which then permits the 5' to 3' exonucleolytic degradation of transcripts. In the 3' to 5' pathway, the exosome, a large multisubunit complex, plays a key role. The exosome exists in archaeal cells, too. In bacteria, endoribonuclease E, a key enzyme involved in RNA decay and processing, organizes a protein complex called degradosome. RNase E or R interacts with the phosphate-dependent exoribonuclease polynucleotide phosphorylase, DEAD-box helicases, and additional factors in the RNA-degrading complex.
